AGORA2 Alcaligenes faecalis subsp faecalis NBRC 13111: Fatty acid synthesis (part 1 of 2)
Organism: Alcaligenes faecalis subsp faecalis NBRC 13111
156 reactions and 38 genes.

- 2-methylpropionyl-ACP,isobutyryl-ACP + H+ + Malonyl-[acyl-carrier protein] → 4-methyl-3-oxo-pentanoyl-ACP + acyl carrier protein + CO2 in the cytosol. 2-methylpropionyl-ACPmalonyl-[acyl-carrier-protein] C-acyltransferase (decarboxylating) (EC 2.3.1.41), encoded by g.239717.CDS.1991 and g.239717.CDS.1857.
- 4-methyl-3-oxo-pentanoyl-ACP + H+ + NADPH ⇌ 4-methyl-3-hydroxy-pentanoyl-ACP + NADP+ in the cytosol. 4-methyl-3-oxo-pentanoyl-ACPNADP+ oxidoreductase (EC 1.1.1.100), encoded by g.239717.CDS.2088 or g.239717.CDS.1291 or g.239717.CDS.1052 or g.239717.CDS.972 or g.239717.CDS.412 or g.239717.CDS.327 or g.239717.CDS.1249 or g.239717.CDS.1116 or g.239717.CDS.2104 or g.239717.CDS.3190 or g.239717.CDS.480 or g.239717.CDS.2409.
- acyl carrier protein + ATP + laurate → AMP + Dodecanoyl-ACP (n-C12:0ACP) + Diphosphate in the cytosol. acyl-[acyl-carrier-protein] synthetase  (n-C12:0) (EC 6.2.1.20), no gene assigned.
- Dodecanoyl-ACP (n-C12:0ACP) + H+ + Malonyl-[acyl-carrier protein] → 3-Oxotetradecanoyl-[acyl-carrier protein] + acyl carrier protein + CO2 in the cytosol. 3-oxoacyl-[acyl-carrier-protein] synthase (n-C14:0) (EC 2.3.1.41), encoded by g.239717.CDS.1857 and g.239717.CDS.1991.
- 3-Oxotetradecanoyl-[acyl-carrier protein] + H+ + NADPH ⇌ (R)-3-Hydroxytetradecanoyl-[acyl-carrier protein] + NADP+ in the cytosol. 3-oxoacyl-[acyl-carrier-protein] reductase (n-C14:0) (EC 1.1.1.100), encoded by g.239717.CDS.1249 or g.239717.CDS.1116 or g.239717.CDS.3190 or g.239717.CDS.2104 or g.239717.CDS.480 or g.239717.CDS.2409 or g.239717.CDS.2088 or g.239717.CDS.1291 or g.239717.CDS.1052 or g.239717.CDS.972 or g.239717.CDS.327 or g.239717.CDS.412.
- (R)-3-Hydroxytetradecanoyl-[acyl-carrier protein] → H2O + trans-Tetradec-2-enoyl-[acyl-carrier protein] in the cytosol. 3-hydroxyacyl-[acyl-carrier-protein] dehydratase (n-C14:0) (EC 4.2.1.59), no gene assigned.
- H+ + NADH + trans-Tetradec-2-enoyl-[acyl-carrier protein] → Myristoyl-ACP (n-C14:0ACP) + NAD+ in the cytosol. enoyl-[acyl-carrier-protein] reductase (NADH) (n-C14:0) (EC 1.3.1.9), encoded by g.239717.CDS.2031.
- H+ + Malonyl-[acyl-carrier protein] + Myristoyl-ACP (n-C14:0ACP) → 3-Oxohexadecanoyl-[acyl-carrier protein] + acyl carrier protein + CO2 in the cytosol. 3-oxoacyl-[acyl-carrier-protein] synthase (n-C16:0) (EC 2.3.1.41), encoded by g.239717.CDS.1857 and g.239717.CDS.1991.
- 3-Oxohexadecanoyl-[acyl-carrier protein] + H+ + NADPH ⇌ R-3-hydroxypalmitoyl-[acyl-carrier protein] + NADP+ in the cytosol. 3-oxoacyl-[acyl-carrier-protein] reductase (n-C16:0) (EC 1.1.1.100), encoded by g.239717.CDS.1116 or g.239717.CDS.1249 or g.239717.CDS.480 or g.239717.CDS.2409 or g.239717.CDS.3190 or g.239717.CDS.2104 or g.239717.CDS.2088 or g.239717.CDS.1291 or g.239717.CDS.412 or g.239717.CDS.327 or g.239717.CDS.1052 or g.239717.CDS.972.
- R-3-hydroxypalmitoyl-[acyl-carrier protein] → H2O + trans-Hexadec-2-enoyl-[acyl-carrier protein] in the cytosol. 3-hydroxyacyl-[acyl-carrier-protein] dehydratase (n-C16:0) (EC 4.2.1.59), no gene assigned.
- H+ + NADH + trans-Hexadec-2-enoyl-[acyl-carrier protein] → NAD+ + Palmitoyl-ACP (n-C16:0ACP) in the cytosol. enoyl-[acyl-carrier-protein] reductase (NADH) (n-C16:0) (EC 1.3.1.9), encoded by g.239717.CDS.2031.
- H+ + Malonyl-[acyl-carrier protein] + Palmitoyl-ACP (n-C16:0ACP) → 3-Oxooctadecanoyl-[acyl-carrier protein] + acyl carrier protein + CO2 in the cytosol. 3-oxoacyl-[acyl-carrier-protein] synthase (n-C18:0) (EC 2.3.1.41), encoded by g.239717.CDS.1991 and g.239717.CDS.1857.
- 3-Oxooctadecanoyl-[acyl-carrier protein] + H+ + NADPH ⇌ (R)-3-Hydroxyoctadecanoyl-[acyl-carrier protein] + NADP+ in the cytosol. 3-oxoacyl-[acyl-carrier-protein] reductase (n-C18:0) (EC 1.1.1.100), encoded by g.239717.CDS.1291 or g.239717.CDS.2088 or g.239717.CDS.972 or g.239717.CDS.1052 or g.239717.CDS.327 or g.239717.CDS.412 or g.239717.CDS.1249 or g.239717.CDS.1116 or g.239717.CDS.3190 or g.239717.CDS.2104 or g.239717.CDS.480 or g.239717.CDS.2409.
- (R)-3-Hydroxyoctadecanoyl-[acyl-carrier protein] → H2O + trans-octadec-2-enoyl-[acyl-carrier protein] in the cytosol. 3-hydroxyacyl-[acyl-carrier-protein] dehydratase (n-C18:0) (EC 4.2.1.59), no gene assigned.
- H+ + NADH + trans-octadec-2-enoyl-[acyl-carrier protein] → NAD+ + Octadecanoyl-ACP (n-C18:0ACP) in the cytosol. enoyl-[acyl-carrier-protein] reductase (NADH) (n-C18:0) (EC 1.3.1.9), encoded by g.239717.CDS.2031.
- H+ + NADPH + trans-octadec-2-enoyl-[acyl-carrier protein] → NADP+ + Octadecanoyl-ACP (n-C18:0ACP) in the cytosol. enoyl-[acyl-carrier-protein] reductase (NADPH) (n-C18:0) (EC 1.3.1.10), encoded by g.239717.CDS.260.
- H+ + NADPH + trans-Hexadec-2-enoyl-[acyl-carrier protein] → NADP+ + Palmitoyl-ACP (n-C16:0ACP) in the cytosol. enoyl-[acyl-carrier-protein] reductase (NADPH) (n-C16:0) (EC 1.3.1.10), encoded by g.239717.CDS.260.
- H+ + NADPH + trans-Tetradec-2-enoyl-[acyl-carrier protein] → Myristoyl-ACP (n-C14:0ACP) + NADP+ in the cytosol. enoyl-[acyl-carrier-protein] reductase (NADPH) (n-C14:0) (EC 1.3.1.10), encoded by g.239717.CDS.260.
- 3-methylbutanoyl-ACP,isovaleryl-ACP + H+ + Malonyl-[acyl-carrier protein] → 5-methyl-3-oxo-hexanoyl-ACP + acyl carrier protein + CO2 in the cytosol. 3-methylbutanoyl-ACPmalonyl-[acyl-carrier-protein] C-acyltransferase (decarboxylating) (EC 2.3.1.41), encoded by g.239717.CDS.1991 and g.239717.CDS.1857.
- 5-methyl-3-oxo-hexanoyl-ACP + H+ + NADPH ⇌ 5-methyl-3-hydroxy-hexanoyl-ACP + NADP+ in the cytosol. 5-methyl-3-oxo-hexanoyl-ACPNADP+ oxidoreductase (EC 1.1.1.100), encoded by g.239717.CDS.972 or g.239717.CDS.1052 or g.239717.CDS.412 or g.239717.CDS.327 or g.239717.CDS.1291 or g.239717.CDS.2088 or g.239717.CDS.3190 or g.239717.CDS.2104 or g.239717.CDS.2409 or g.239717.CDS.480 or g.239717.CDS.1249 or g.239717.CDS.1116.
- 5-methyl-3-hydroxy-hexanoyl-ACP → 5-methyl-trans-hex-2-enoyl-ACP + H2O in the cytosol. 5-methyl-3-hydroxy-hexanoyl-ACP hydro-lyase (EC 4.2.1.59), no gene assigned.
- 5-methyl-trans-hex-2-enoyl-ACP + H+ + NADPH → 5-methyl-hexanoyl-ACP + NADP+ in the cytosol. 5mthex2eACP[c][e]:nad[c]P+ oxidoreductase (A-specific) (EC 1.3.1.10), encoded by g.239717.CDS.260.
- 5-methyl-hexanoyl-ACP + H+ + Malonyl-[acyl-carrier protein] → 7-methyl-3-oxo-octanoyl-ACP + acyl carrier protein + CO2 in the cytosol. 5-methyl-hexanoyl-ACPmalonyl-[acyl-carrier-protein] C-acyltransferase (decarboxylating) (EC 2.3.1.41), encoded by g.239717.CDS.1857 and g.239717.CDS.1991.
- 7-methyl-3-oxo-octanoyl-ACP + H+ + NADPH ⇌ 7-methyl-3-hydroxy-octanoyl-ACP + NADP+ in the cytosol. 7-methyl-3-oxo-octanoyl-ACPNADP+ oxidoreductase (EC 1.1.1.100), encoded by g.239717.CDS.2409 or g.239717.CDS.480 or g.239717.CDS.3190 or g.239717.CDS.2104 or g.239717.CDS.1116 or g.239717.CDS.1249 or g.239717.CDS.412 or g.239717.CDS.327 or g.239717.CDS.1052 or g.239717.CDS.972 or g.239717.CDS.2088 or g.239717.CDS.1291.
- 7-methyl-3-hydroxy-octanoyl-ACP → 7-methyl-trans-oct-2-enoyl-ACP + H2O in the cytosol. 7-methyl-3-hydroxy-octanoyl-ACP hydro-lyase (EC 4.2.1.59), no gene assigned.
- 7-methyl-trans-oct-2-enoyl-ACP + H+ + NADPH → 7-methyl-octanoyl-ACP + NADP+ in the cytosol. 7mtoct2eACP[c][e]:nad[c]P+ oxidoreductase (A-specific) (EC 1.3.1.10), encoded by g.239717.CDS.260.
- 7-methyl-octanoyl-ACP + H+ + Malonyl-[acyl-carrier protein] → 9-methyl-3-oxo-decanoyl-ACP + acyl carrier protein + CO2 in the cytosol. 7-methyl-octanoyl-ACPmalonyl-[acyl-carrier-protein] C-acyltransferase (decarboxylating) (EC 2.3.1.41), encoded by g.239717.CDS.1991 and g.239717.CDS.1857.
- 9-methyl-3-oxo-decanoyl-ACP + H+ + NADPH ⇌ 9-methyl-3-hydroxy-decanoyl-ACP + NADP+ in the cytosol. 9-methyl-3-oxo-decanoyl-ACPNADP+ oxidoreductase (EC 1.1.1.100), encoded by g.239717.CDS.1249 or g.239717.CDS.1116 or g.239717.CDS.3190 or g.239717.CDS.2104 or g.239717.CDS.2409 or g.239717.CDS.480 or g.239717.CDS.1291 or g.239717.CDS.2088 or g.239717.CDS.1052 or g.239717.CDS.972 or g.239717.CDS.327 or g.239717.CDS.412.
- 9-methyl-3-hydroxy-decanoyl-ACP → 9-methyl-trans-dec-2-enoyl-ACP + H2O in the cytosol. 9-methyl-3-hydroxy-decanoyl-ACP hydro-lyase (EC 4.2.1.59), no gene assigned.
- 9-methyl-trans-dec-2-enoyl-ACP + H+ + NADPH → 9-methyl-decanoyl-ACP + NADP+ in the cytosol. 9mtdec2eACP[c][e]:nad[c]P+ oxidoreductase (A-specific (EC 1.3.1.10), encoded by g.239717.CDS.260.
- 9-methyl-decanoyl-ACP + H+ + Malonyl-[acyl-carrier protein] → 11-methyl-3-oxo-dodecanoyl-ACP + acyl carrier protein + CO2 in the cytosol. 9-methyl-decanoyl-ACPmalonyl-[acyl-carrier-protein] C-acyltransferase (decarboxylating) (EC 2.3.1.41), encoded by g.239717.CDS.1991 and g.239717.CDS.1857.
- 11-methyl-3-oxo-dodecanoyl-ACP + H+ + NADPH ⇌ 11-methyl-3-hydroxy-dodecanoyl-ACP + NADP+ in the cytosol. 11-methyl-3-oxo-dodecanoyl-ACPNADP+ oxidoreductase (EC 1.1.1.100), encoded by g.239717.CDS.2104 or g.239717.CDS.3190 or g.239717.CDS.2409 or g.239717.CDS.480 or g.239717.CDS.1249 or g.239717.CDS.1116 or g.239717.CDS.1052 or g.239717.CDS.972 or g.239717.CDS.412 or g.239717.CDS.327 or g.239717.CDS.1291 or g.239717.CDS.2088.
- 11-methyl-3-hydroxy-dodecanoyl-ACP → 11-methyl-trans-dodec-2-enoyl-ACP + H2O in the cytosol. 11-methyl-3-hydroxy-dodecanoyl-ACP hydro-lyase (EC 4.2.1.59), no gene assigned.
- 11-methyl-trans-dodec-2-enoyl-ACP + H+ + NADPH → 11-methyl-dodecanoyl-ACP + NADP+ in the cytosol. 11mtddec2eACP[c][e]:nad[c]P+ oxidoreductase (A-specific) (EC 1.3.1.10), encoded by g.239717.CDS.260.
- 11-methyl-dodecanoyl-ACP + H+ + Malonyl-[acyl-carrier protein] → 13-methyl-3-oxo-tetra-decanoyl-ACP + acyl carrier protein + CO2 in the cytosol. 11-methyl-dodecanoyl-ACPmalonyl-[acyl-carrier-protein] C-acyltransferase (decarboxylating) (EC 2.3.1.41), encoded by g.239717.CDS.1991 and g.239717.CDS.1857.
- 13-methyl-3-oxo-tetra-decanoyl-ACP + H+ + NADPH ⇌ 13-methyl-3-hydroxy-tetra-decanoyl-ACP + NADP+ in the cytosol. 13-methyl-3-oxo-tetra-decanoyl-ACPNADP+ oxidoreductase (EC 1.1.1.100), encoded by g.239717.CDS.2409 or g.239717.CDS.480 or g.239717.CDS.2104 or g.239717.CDS.3190 or g.239717.CDS.1116 or g.239717.CDS.1249 or g.239717.CDS.327 or g.239717.CDS.412 or g.239717.CDS.972 or g.239717.CDS.1052 or g.239717.CDS.2088 or g.239717.CDS.1291.
- 13-methyl-3-hydroxy-tetra-decanoyl-ACP → 13-methyl-trans-tetra-dec-2-enoyl-ACP + H2O in the cytosol. 13-methyl-3-hydroxy-tetra-decanoyl-ACP hydro-lyase (EC 4.2.1.59), no gene assigned.
- 13-methyl-trans-tetra-dec-2-enoyl-ACP + H+ + NADPH → 13-methyl-tetra-decanoyl-ACP + NADP+ in the cytosol. 13mtmrs2eACP[c][e]:nad[c]P+ oxidoreductase (A-specific) (EC 1.3.1.10), encoded by g.239717.CDS.260.
- 13-methyl-tetra-decanoyl-ACP + H+ + Malonyl-[acyl-carrier protein] → 15-methyl-3-oxo-hexa-decanoyl-ACP + acyl carrier protein + CO2 in the cytosol. 13-methyl-tetra-decanoyl-ACPmalonyl-[acyl-carrier-protein] C-acyltransferase (decarboxylating) (EC 2.3.1.41), encoded by g.239717.CDS.1991 and g.239717.CDS.1857.
- 15-methyl-3-oxo-hexa-decanoyl-ACP + H+ + NADPH ⇌ 15-methyl-3-hydroxy-hexa-decanoyl-ACP + NADP+ in the cytosol. 15-methyl-3-oxo-hexa-decanoyl-ACPNADP+ oxidoreductase (EC 1.1.1.100), encoded by g.239717.CDS.480 or g.239717.CDS.2409 or g.239717.CDS.2104 or g.239717.CDS.3190 or g.239717.CDS.1116 or g.239717.CDS.1249 or g.239717.CDS.412 or g.239717.CDS.327 or g.239717.CDS.1052 or g.239717.CDS.972 or g.239717.CDS.1291 or g.239717.CDS.2088.
- 15-methyl-3-hydroxy-hexa-decanoyl-ACP → 15-methyl-trans-hexa-dec-2-enoyl-ACP + H2O in the cytosol. 15-methyl-3-hydroxy-hexa-decanoyl-ACP hydro-lyase (EC 4.2.1.59), no gene assigned.
- 15-methyl-trans-hexa-dec-2-enoyl-ACP + H+ + NADPH → 15-methyl-hexa-decanoyl-ACP + NADP+ in the cytosol. 15mtpalm2eACP[c][e]:nad[c]P+ oxidoreductase (A-specific) (EC 1.3.1.10), encoded by g.239717.CDS.260.
- 15-methyl-trans-hexa-dec-2-enoyl-ACP + H+ + NADH → 15-methyl-hexa-decanoyl-ACP + NAD+ in the cytosol. 15-methyl-trans-hexa-dec-2-enoyl-ACPNAD+ oxidoreductase (A-specific) (EC 1.3.1.9), encoded by g.239717.CDS.2031.
- 13-methyl-trans-tetra-dec-2-enoyl-ACP + H+ + NADH → 13-methyl-tetra-decanoyl-ACP + NAD+ in the cytosol. 13-methyl-trans-tetra-dec-2-enoyl-ACPNAD+ oxidoreductase (A-specific) (EC 1.3.1.9), encoded by g.239717.CDS.2031.
- 11-methyl-trans-dodec-2-enoyl-ACP + H+ + NADH → 11-methyl-dodecanoyl-ACP + NAD+ in the cytosol. 11-methyl-trans-dodec-2-enoyl-ACPNAD+ oxidoreductase (A-specific) (EC 1.3.1.9), encoded by g.239717.CDS.2031.
- 9-methyl-trans-dec-2-enoyl-ACP + H+ + NADH → 9-methyl-decanoyl-ACP + NAD+ in the cytosol. 9-methyl-trans-dec-2-enoyl-ACPNAD+ oxidoreductase (A-specific) (EC 1.3.1.9), encoded by g.239717.CDS.2031.
- 7-methyl-trans-oct-2-enoyl-ACP + H+ + NADH → 7-methyl-octanoyl-ACP + NAD+ in the cytosol. 7-methyl-trans-oct-2-enoyl-ACPNAD+ oxidoreductase (A-specific) (EC 1.3.1.9), encoded by g.239717.CDS.2031.
- 5-methyl-trans-hex-2-enoyl-ACP + H+ + NADH → 5-methyl-hexanoyl-ACP + NAD+ in the cytosol. 5-methyl-trans-hex-2-enoyl-ACPNAD+ oxidoreductase (A-specific) (EC 1.3.1.9), encoded by g.239717.CDS.2031.
- 2-methylbutanoyl-ACP,2-methylbutyryl-ACP + H+ + Malonyl-[acyl-carrier protein] → 4-methyl-3-oxo-hexanoyl-ACP + acyl carrier protein + CO2 in the cytosol. 4-methyl-3-oxo-hexanoyl-ACPmalonyl-[acyl-carrier-protein] C-acyltransferase (decarboxylating) (EC 2.3.1.41), encoded by g.239717.CDS.1857 and g.239717.CDS.1991.
- 4-methyl-3-oxo-hexanoyl-ACP + H+ + NADPH ⇌ 4-methyl-3-hydroxy-hexanoyl-ACP + NADP+ in the cytosol. 4-methyl-3-oxo-hexanoyl-ACPNADP+ oxidoreductase (EC 1.1.1.100), encoded by g.239717.CDS.1249 or g.239717.CDS.1116 or g.239717.CDS.2104 or g.239717.CDS.3190 or g.239717.CDS.2409 or g.239717.CDS.480 or g.239717.CDS.1291 or g.239717.CDS.2088 or g.239717.CDS.1052 or g.239717.CDS.972 or g.239717.CDS.327 or g.239717.CDS.412.
- 4-methyl-3-hydroxy-hexanoyl-ACP → 4-methyl-trans-hex-2-enoyl-ACP + H2O in the cytosol. 4-methyl-3-hydroxy-hexanoyl-ACP hydro-lyase (EC 4.2.1.59), no gene assigned.
- 4-methyl-trans-hex-2-enoyl-ACP + H+ + NADPH → 4-methyl-hexanoyl-ACP + NADP+ in the cytosol. 4mthex2eACP[c][e]:nad[c]P+ oxidoreductase (A-specific) (EC 1.3.1.10), encoded by g.239717.CDS.260.
- 4-methyl-hexanoyl-ACP + H+ + Malonyl-[acyl-carrier protein] → 6-methyl-3-oxo-octanoyl-ACP + acyl carrier protein + CO2 in the cytosol. 4-methyl-hexanoyl-ACPmalonyl-[acyl-carrier-protein] C-acyltransferase (decarboxylating) (EC 2.3.1.41), encoded by g.239717.CDS.1857 and g.239717.CDS.1991.
- 6-methyl-3-oxo-octanoyl-ACP + H+ + NADPH ⇌ 6-methyl-3-hydroxy-octanoyl-ACP + NADP+ in the cytosol. 6-methyl-3-oxo-octanoyl-ACPNADP+ oxidoreductase (EC 1.1.1.100), encoded by g.239717.CDS.2409 or g.239717.CDS.480 or g.239717.CDS.2104 or g.239717.CDS.3190 or g.239717.CDS.1116 or g.239717.CDS.1249 or g.239717.CDS.412 or g.239717.CDS.327 or g.239717.CDS.1052 or g.239717.CDS.972 or g.239717.CDS.2088 or g.239717.CDS.1291.
- 6-methyl-3-hydroxy-octanoyl-ACP → 6-methyl-trans-oct-2-enoyl-ACP + H2O in the cytosol. 6-methyl-3-hydroxy-octanoyl-ACP hydro-lyase (EC 4.2.1.59), no gene assigned.
- 6-methyl-trans-oct-2-enoyl-ACP + H+ + NADPH → 6-methyl-octanoyl-ACP + NADP+ in the cytosol. 6mtoct2eACP[c][e]:nad[c]P+ oxidoreductase (A-specific) (EC 1.3.1.10), encoded by g.239717.CDS.260.
- 6-methyl-octanoyl-ACP + H+ + Malonyl-[acyl-carrier protein] → 8-methyl-3-oxo-decanoyl-ACP + acyl carrier protein + CO2 in the cytosol. 6-methyl-octanoyl-ACPmalonyl-[acyl-carrier-protein] C-acyltransferase (decarboxylating) (EC 2.3.1.41), encoded by g.239717.CDS.1857 and g.239717.CDS.1991.
- 8-methyl-3-oxo-decanoyl-ACP + H+ + NADPH ⇌ 8-methyl-3-hydroxy-decanoyl-ACP + NADP+ in the cytosol. 8-methyl-3-oxo-decanoyl-ACPNADP+ oxidoreductase (EC 1.1.1.100), encoded by g.239717.CDS.1052 or g.239717.CDS.972 or g.239717.CDS.327 or g.239717.CDS.412 or g.239717.CDS.2088 or g.239717.CDS.1291 or g.239717.CDS.3190 or g.239717.CDS.2104 or g.239717.CDS.2409 or g.239717.CDS.480 or g.239717.CDS.1249 or g.239717.CDS.1116.
- 8-methyl-3-hydroxy-decanoyl-ACP → 8-methyl-trans-dec-2-enoyl-ACP + H2O in the cytosol. 8-methyl-3-hydroxy-decanoyl-ACP hydro-lyase (EC 4.2.1.59), no gene assigned.
- 8-methyl-trans-dec-2-enoyl-ACP + H+ + NADPH → 8-methyl-decanoyl-ACP + NADP+ in the cytosol. 8mtdec2eACP[c][e]:nad[c]P+ oxidoreductase (A-specific) (EC 1.3.1.10), encoded by g.239717.CDS.260.
- 8-methyl-decanoyl-ACP + H+ + Malonyl-[acyl-carrier protein] → 10-methyl-3-oxo-dodecanoyl-ACP + acyl carrier protein + CO2 in the cytosol. 8-methyl-decanoyl-ACPmalonyl-[acyl-carrier-protein] C-acyltransferase (decarboxylating) (EC 2.3.1.41), encoded by g.239717.CDS.1857 and g.239717.CDS.1991.
- 10-methyl-3-oxo-dodecanoyl-ACP + H+ + NADPH ⇌ 10-methyl-3-hydroxy-dodecanoyl-ACP + NADP+ in the cytosol. 10-methyl-3-oxo-dodecanoyl-ACPNADP+ oxidoreductase (EC 1.1.1.100), encoded by g.239717.CDS.1116 or g.239717.CDS.1249 or g.239717.CDS.2409 or g.239717.CDS.480 or g.239717.CDS.2104 or g.239717.CDS.3190 or g.239717.CDS.2088 or g.239717.CDS.1291 or g.239717.CDS.412 or g.239717.CDS.327 or g.239717.CDS.1052 or g.239717.CDS.972.
- 10-methyl-3-hydroxy-dodecanoyl-ACP → 10-methyl-trans-dodec-2-enoyl-ACP + H2O in the cytosol. 10-methyl-3-hydroxy-dodecanoyl-ACP hydro-lyase (EC 4.2.1.59), no gene assigned.
- 10-methyl-trans-dodec-2-enoyl-ACP + H+ + NADPH → 10-methyl-dodecanoyl-ACP + NADP+ in the cytosol. 10mtddec2eACP[c][e]:nad[c]P+ oxidoreductase (A-specific) (EC 1.3.1.10), encoded by g.239717.CDS.260.
- 10-methyl-dodecanoyl-ACP + H+ + Malonyl-[acyl-carrier protein] → 12-methyl-3-oxo-tetra-decanoyl-ACP + acyl carrier protein + CO2 in the cytosol. 10-methyl-dodecanoyl-ACPmalonyl-[acyl-carrier-protein] C-acyltransferase (decarboxylating) (EC 2.3.1.41), encoded by g.239717.CDS.1991 and g.239717.CDS.1857.
- 12-methyl-3-oxo-tetra-decanoyl-ACP + H+ + NADPH ⇌ 12-methyl-3-hydroxy-tetra-decanoyl-ACP + NADP+ in the cytosol. 12-methyl-3-oxo-tetra-decanoyl-ACPNADP+ oxidoreductase (EC 1.1.1.100), encoded by g.239717.CDS.2104 or g.239717.CDS.3190 or g.239717.CDS.2409 or g.239717.CDS.480 or g.239717.CDS.1249 or g.239717.CDS.1116 or g.239717.CDS.972 or g.239717.CDS.1052 or g.239717.CDS.412 or g.239717.CDS.327 or g.239717.CDS.1291 or g.239717.CDS.2088.
- 12-methyl-3-hydroxy-tetra-decanoyl-ACP → 12-methyl-trans-tetra-dec-2-enoyl-ACP + H2O in the cytosol. 12-methyl-3-hydroxy-tetra-decanoyl-ACP hydro-lyase (EC 4.2.1.59), no gene assigned.
- 12-methyl-trans-tetra-dec-2-enoyl-ACP + H+ + NADPH → 12-methyl-tetra-decanoyl-ACP + NADP+ in the cytosol. 12mtmrs2eACP[c][e]:nad[c]P+ oxidoreductase (A-specific) (EC 1.3.1.10), encoded by g.239717.CDS.260.
- 12-methyl-tetra-decanoyl-ACP + H+ + Malonyl-[acyl-carrier protein] → 14-methyl-3-oxo-hexa-decanoyl-ACP + acyl carrier protein + CO2 in the cytosol. 12-methyl-tetra-decanoyl-ACPmalonyl-[acyl-carrier-protein] C-acyltransferase (decarboxylating) (EC 2.3.1.41), encoded by g.239717.CDS.1857 and g.239717.CDS.1991.
- 14-methyl-3-oxo-hexa-decanoyl-ACP + H+ + NADPH ⇌ 14-methyl-3-hydroxy-hexa-decanoyl-ACP + NADP+ in the cytosol. 14-methyl-3-oxo-hexa-decanoyl-ACPNADP+ oxidoreductase (EC 1.1.1.100), encoded by g.239717.CDS.2088 or g.239717.CDS.1291 or g.239717.CDS.972 or g.239717.CDS.1052 or g.239717.CDS.412 or g.239717.CDS.327 or g.239717.CDS.1249 or g.239717.CDS.1116 or g.239717.CDS.2104 or g.239717.CDS.3190 or g.239717.CDS.2409 or g.239717.CDS.480.
- 14-methyl-3-hydroxy-hexa-decanoyl-ACP → 14-methyl-trans-hexa-dec-2-enoyl-ACP + H2O in the cytosol. 14-methyl-3-hydroxy-hexa-decanoyl-ACP hydro-lyase (EC 4.2.1.59), no gene assigned.
- 14-methyl-trans-hexa-dec-2-enoyl-ACP + H+ + NADPH → 14-methyl-hexa-decanoyl-ACP + NADP+ in the cytosol. 14mtpalm2eACP[c][e]:nad[c]P+ oxidoreductase (A-specific) (EC 1.3.1.10), encoded by g.239717.CDS.260.
- 14-methyl-trans-hexa-dec-2-enoyl-ACP + H+ + NADH → 14-methyl-hexa-decanoyl-ACP + NAD+ in the cytosol. 14-methyl-trans-hexa-dec-2-enoyl-ACPNAD+ oxidoreductase (A-specific) (EC 1.3.1.9), encoded by g.239717.CDS.2031.
- 12-methyl-trans-tetra-dec-2-enoyl-ACP + H+ + NADH → 12-methyl-tetra-decanoyl-ACP + NAD+ in the cytosol. 12-methyl-trans-tetra-dec-2-enoyl-ACPNAD+ oxidoreductase (A-specific) (EC 1.3.1.9), encoded by g.239717.CDS.2031.
- 10-methyl-trans-dodec-2-enoyl-ACP + H+ + NADH → 10-methyl-dodecanoyl-ACP + NAD+ in the cytosol. 10-methyl-trans-dodec-2-enoyl-ACPNAD+ oxidoreductase (A-specific) (EC 1.3.1.9), encoded by g.239717.CDS.2031.
- 8-methyl-trans-dec-2-enoyl-ACP + H+ + NADH → 8-methyl-decanoyl-ACP + NAD+ in the cytosol. 8-methyl-trans-dec-2-enoyl-ACPNAD+ oxidoreductase (A-specific) (EC 1.3.1.9), encoded by g.239717.CDS.2031.
- 6-methyl-trans-oct-2-enoyl-ACP + H+ + NADH → 6-methyl-octanoyl-ACP + NAD+ in the cytosol. 6-methyl-trans-oct-2-enoyl-ACPNAD+ oxidoreductase (A-specific) (EC 1.3.1.9), encoded by g.239717.CDS.2031.
- 4-methyl-trans-hex-2-enoyl-ACP + H+ + NADH → 4-methyl-hexanoyl-ACP + NAD+ in the cytosol. 4-methyl-trans-hex-2-enoyl-ACPNAD+ oxidoreductase (A-specific) (EC 1.3.1.9), encoded by g.239717.CDS.2031.
- 10-methyl-trans-undec-2-enoyl-ACP + H+ + NADPH → 10-methyl-undecanoyl-ACP + NADP+ in the cytosol. 10mtundec2eACP[c][e]:nad[c]P+ oxidoreductase (A-specific) (EC 1.3.1.10), encoded by g.239717.CDS.260.
- 10-methyl-undecanoyl-ACP + H+ + Malonyl-[acyl-carrier protein] → 12-methyl-3-oxo-tridecanoyl-ACP + acyl carrier protein + CO2 in the cytosol. 10-methyl-undecanoyl-ACPmalonyl-[acyl-carrier-protein] C-acyltransferase (decarboxylating) (EC 2.3.1.41), encoded by g.239717.CDS.1857 and g.239717.CDS.1991.
- 12-methyl-3-oxo-tridecanoyl-ACP + H+ + NADPH ⇌ 12-methyl-3-hydroxy-tridecanoyl-ACP + NADP+ in the cytosol. 12-methyl-3-oxo-tridecanoyl-ACPNADP+ oxidoreductase (EC 1.1.1.100), encoded by g.239717.CDS.327 or g.239717.CDS.412 or g.239717.CDS.972 or g.239717.CDS.1052 or g.239717.CDS.2088 or g.239717.CDS.1291 or g.239717.CDS.480 or g.239717.CDS.2409 or g.239717.CDS.3190 or g.239717.CDS.2104 or g.239717.CDS.1116 or g.239717.CDS.1249.
- 10-methyl-trans-undec-2-enoyl-ACP + H+ + NADH → 10-methyl-undecanoyl-ACP + NAD+ in the cytosol. 10-methyl-trans-undec-2-enoyl-ACPNAD+ oxidoreductase (A-specific) (EC 1.3.1.9), encoded by g.239717.CDS.2031.